Organism: Pelagirhabdus alkalitolerans. Proteins placed by automatic annotation (unreviewed entries).

Sub-pathway: 2-hydroxy-3-oxobutyl phosphate from D-ribulose 5-phosphate
Step 1 of 1: 3,4-dihydroxy-2-butanone-4-phosphate synthase (EC 4.1.99.12); GTP cyclohydrolase II (EC 3.5.4.25). Genes: ribBA (SAMN05421734_10555, A0A1G6JIR9)
  D-ribulose 5-phosphate = (2S)-2-hydroxy-3-oxobutyl phosphate + formate + H(+) [RHEA:18457]
  GTP + 4 H2O = 2,5-diamino-6-hydroxy-4-(5-phosphoribosylamino)-pyrimidine + formate + 2 phosphate + 3 H(+) [RHEA:23704]

Sub-pathway: 5-amino-6-(D-ribitylamino)uracil from GTP
Step 2 of 4: diaminohydroxyphosphoribosylaminopyrimidine deaminase (EC 3.5.4.26); 5-amino-6-(5-phosphoribosylamino)uracil reductase (EC 1.1.1.193). Genes: SAMN05421734_10557 (A0A1G6JJ02)
  2,5-diamino-6-hydroxy-4-(5-phosphoribosylamino)-pyrimidine + H2O + H(+) = 5-amino-6-(5-phospho-D-ribosylamino)uracil + NH4(+) [RHEA:21868]
  5-amino-6-(5-phospho-D-ribitylamino)uracil + NADP(+) = 5-amino-6-(5-phospho-D-ribosylamino)uracil + NADPH + H(+) [RHEA:17845]

Sub-pathway: riboflavin from 2-hydroxy-3-oxobutyl phosphate and 5-amino-6-(D-ribitylamino)uracil
Step 1 of 2: 6,7-dimethyl-8-ribityllumazine synthase (EC 2.5.1.78). Genes: ribH (SAMN05421734_10554, A0A1G6JII0)
  (2S)-2-hydroxy-3-oxobutyl phosphate + 5-amino-6-(D-ribitylamino)uracil = 6,7-dimethyl-8-(1-D-ribityl)lumazine + phosphate + 2 H2O + H(+) [RHEA:26152]

Pathway: riboflavin biosynthesis (cofactor biosynthesis) in Pelagirhabdus alkalitolerans.
